MapMan bin: Protein biosynthesis > ribosome biogenesis > small ribosomal subunit (SSU) > SSU processome > pre-40S ribosomal subunit nuclear assembly > UtpA module > assembly factor (UTP10)
Species: Anthoceros agrestis
Database: MapMan bin assignment (PLAZA 5.0)
Identifier: 17.1.3.2.1.2.2
Parent bin: Protein biosynthesis > ribosome biogenesis > small ribosomal subunit (SSU) > SSU processome > pre-40S ribosomal subunit nuclear assembly > UtpA module

Genes assigned to this bin (1):
- AagrBONN_evm.TU.Sc2ySwM_344.3595
